A KEGG organism pathway
Organism: Roseicyclus marinus (Prokaryotes > Bacteria > Alphaproteobacteria > Roseicyclus)
Projected from a reference pathway through KEGG orthologs, so not all of it need apply to this organism.

Reaction sequence 1 (genes listed for only part of it):
Step 1: D-Erythrose 4-phosphate <=> 4-Phospho-D-erythronate. Reaction R01825. No gene is listed for this step.
Step 2: 4-Phospho-D-erythronate <=> 2-Oxo-3-hydroxy-4-phosphobutanoate. Reaction R04210. No gene is listed for this step.
Step 3: 2-Oxo-3-hydroxy-4-phosphobutanoate <=> O-Phospho-4-hydroxy-L-threonine. O-Phospho-4-hydroxy-L-threonine + 2-Oxoglutarate <=> 2-Oxo-3-hydroxy-4-phosphobutanoate + L-Glutamate (R05085, EC 2.6.1.52). Catalysed by phosphoserine aminotransferase: serC (MACH21_32100).
Step 4: O-Phospho-4-hydroxy-L-threonine => 2-Amino-3-oxo-4-phosphonooxybutyrate. O-Phospho-4-hydroxy-L-threonine + NAD+ <=> 2-Amino-3-oxo-4-phosphonooxybutyrate + NADH + H+ (R05681, EC 1.1.1.262). Catalysed by 4-hydroxythreonine-4-phosphate dehydrogenase: pdxA (MACH21_19130).
Step 5: 2-Amino-3-oxo-4-phosphonooxybutyrate => 3-Amino-2-oxopropyl phosphate. 2-Amino-3-oxo-4-phosphonooxybutyrate <=> 3-Amino-2-oxopropyl phosphate + CO2 (R07406, EC 1.1.1.262). Catalysed by 4-hydroxythreonine-4-phosphate dehydrogenase: pdxA.
Step 6: 3-Amino-2-oxopropyl phosphate => Pyridoxine phosphate. 3-Amino-2-oxopropyl phosphate + 1-Deoxy-D-xylulose 5-phosphate <=> Pyridoxine phosphate + Orthophosphate + 2 H2O (R05838, EC 2.6.99.2). Catalysed by pyridoxine 5-phosphate synthase: pdxJ (MACH21_30590).
Step 7: Pyridoxine phosphate => Pyridoxal phosphate. Pyridoxine phosphate + Oxygen <=> Hydrogen peroxide + Pyridoxal phosphate (R00278, EC 1.4.3.5). Catalysed by pyridoxamine 5'-phosphate oxidase: pdxH (MACH21_13430), MACH21_32160.

Further reactions:
* O-Phospho-4-hydroxy-L-threonine => 4-Hydroxy-L-threonine. O-Phospho-4-hydroxy-L-threonine + H2O <=> 4-Hydroxy-L-threonine + Orthophosphate (R05086, EC 4.2.3.1). Catalysed by threonine synthase: thrC (MACH21_07010).
* Pyridoxine <=> Pyridoxal. Pyridoxine + Oxygen <=> Pyridoxal + Hydrogen peroxide (R01711, EC 1.4.3.5). Catalysed by pyridoxamine 5'-phosphate oxidase: pdxH, MACH21_32160.
* Pyridoxamine phosphate => Pyridoxal phosphate. Pyridoxamine phosphate + H2O + Oxygen <=> Pyridoxal phosphate + Ammonia + Hydrogen peroxide (R00277, EC 1.4.3.5). Catalysed by pyridoxamine 5'-phosphate oxidase: pdxH, MACH21_32160.
* Pyridoxamine <=> Pyridoxal. Pyridoxamine + H2O + Oxygen <=> Pyridoxal + Ammonia + Hydrogen peroxide (R01710, EC 1.4.3.5). Catalysed by pyridoxamine 5'-phosphate oxidase: pdxH, MACH21_32160.

Compounds on the reference map, across all species:
Pyridoxal phosphate; L-Glutamine; D-Ribose 5-phosphate; D-Glyceraldehyde 3-phosphate; Succinate semialdehyde; Pyridoxal; Glycolaldehyde; D-Erythrose 4-phosphate; Pyridoxine; Pyridoxamine; Pyridoxine phosphate; Pyridoxamine phosphate; 4-Pyridoxate; 4-Pyridoxolactone; 2-(Acetamidomethylene)succinate; 3-Hydroxy-2-methylpyridine-5-carboxylate; 4-Phospho-D-erythronate; 2-(Hydroxymethyl)-4-oxobutanoate; 3-Hydroxy-2-methylpyridine-4,5-dicarboxylate; 2-(Hydroxymethyl)-3-(acetamidomethylene)succinate; 3-Hydroxy-4-hydroxymethyl-2-methylpyridine-5-carboxylate; 2-Methyl-3-hydroxy-5-formylpyridine-4-carboxylate; Isopyridoxal; 5-Pyridoxolactone; 2-Oxo-3-hydroxy-4-phosphobutanoate; O-Phospho-4-hydroxy-L-threonine; 4-Hydroxy-L-threonine; 2-Amino-3-oxo-4-phosphonooxybutyrate; 3-Amino-2-oxopropyl phosphate

This pathway is Vitamin B6 metabolism - Roseicyclus marinus.
KEGG pathway rmai00750
Class: Metabolism > Metabolism of cofactors and vitamins

Related pathways:
* Glycolysis / Gluconeogenesis; Pentose phosphate pathway; Glyoxylate and dicarboxylate metabolism; Butanoate metabolism; Thiamine metabolism
